Dimethylallyl diphosphate biosynthesis in Clostridium tepidiprofundi DSM 19306

Class: Isoprenoid biosynthesis. Proteins placed by automatic annotation (unreviewed entries).

Sub-pathway: dimethylallyl diphosphate from (2E)-4-hydroxy-3-methylbutenyl diphosphate
Step 1 of 1: 4-hydroxy-3-methylbut-2-enyl diphosphate reductase (EC 1.17.7.4). Genes: ispH (CLTEP_01390, A0A151B767)
  dimethylallyl diphosphate + 2 oxidized [2Fe-2S]-[ferredoxin] + H2O = (2E)-4-hydroxy-3-methylbut-2-enyl diphosphate + 2 reduced [2Fe-2S]-[ferredoxin] + 2 H(+) [RHEA:24825]
  isopentenyl diphosphate + 2 oxidized [2Fe-2S]-[ferredoxin] + H2O = (2E)-4-hydroxy-3-methylbut-2-enyl diphosphate + 2 reduced [2Fe-2S]-[ferredoxin] + 2 H(+) [RHEA:24488]
